S-adenosyl-L-methionine biosynthesis in Nitratireductor arenosus

Class: Amino-acid biosynthesis. Proteins placed by automatic annotation (unreviewed entries).

Other members. Genes: GN330_13240 (A0A844QKN5)
